MapMan bin: Nutrient uptake > phosphorus assimilation > phosphate uptake > phosphate transporter (PHO1)
Species: Zostera marina
Database: MapMan bin assignment (PLAZA 5.0)
Identifier: 25.3.2.2
Parent bin: Nutrient uptake > phosphorus assimilation > phosphate uptake

Genes assigned to this bin (2):
- Zosma01g38110
- Zosma05g26110
